# Pentose phosphate pathway - Geovibrio thiophilus
KEGG pathway gtl00030
Organism: Geovibrio thiophilus (Prokaryotes > Bacteria > Deferribacterota > Geovibrio)
Derived from the reference map by orthology, which does not show that the pathway is active here.
Class: Metabolism > Carbohydrate metabolism

Pentose phosphate pathway, non-oxidative phase, fructose-6P => ribose-5P (module M00007, complete in this genome)
Step 1: D-Fructose 6-phosphate + D-Glyceraldehyde 3-phosphate <=> D-Erythrose 4-phosphate + D-Xylulose 5-phosphate (R01067, EC 2.2.1.1). Catalysed by transketolase: EP073_13055.
Step 2: D-Erythrose 4-phosphate + D-Fructose 6-phosphate <=> Sedoheptulose 7-phosphate + D-Glyceraldehyde 3-phosphate. Sedoheptulose 7-phosphate + D-Glyceraldehyde 3-phosphate <=> D-Erythrose 4-phosphate + D-Fructose 6-phosphate (R08575, EC 2.2.1.2). Catalysed by transaldolase: fsa (EP073_02105).
Step 3: Sedoheptulose 7-phosphate + D-Glyceraldehyde 3-phosphate <=> D-Ribose 5-phosphate + D-Xylulose 5-phosphate (R01641, EC 2.2.1.1). Catalysed by transketolase: EP073_13055.
Step 4: D-Xylulose 5-phosphate <=> D-Ribulose 5-phosphate. D-Ribulose 5-phosphate <=> D-Xylulose 5-phosphate (R01529, EC 5.1.3.1). Catalysed by ribulose-phosphate 3-epimerase: EP073_13480.
Step 5: D-Ribulose 5-phosphate <=> D-Ribose 5-phosphate. D-Ribose 5-phosphate <=> D-Ribulose 5-phosphate (R01056, EC 5.3.1.6). Catalysed by ribose 5-phosphate isomerase B: rpiB (EP073_09320).

Pentose phosphate pathway (Pentose phosphate cycle) (module M00004, partly present)
Step 1: beta-D-Glucose 6-phosphate => D-Glucono-1,5-lactone 6-phosphate. Reaction R02736 or R10907. No gene is listed for this step.
Step 2: D-Glucono-1,5-lactone 6-phosphate => 6-Phospho-D-gluconate. Reaction R02035. No gene is listed for this step.
Step 3: 6-Phospho-D-gluconate => D-Ribulose 5-phosphate. Reaction R01528 or R10221. No gene is listed for this step.
Step 4: D-Ribulose 5-phosphate <=> D-Xylulose 5-phosphate. Reaction R01529 (EP073_13480), as in step 4 of module M00007.
Step 5: From the product of step 3: D-Ribulose 5-phosphate <=> D-Ribose 5-phosphate. Reaction R01056 (rpiB), as in step 5 of module M00007.
Step 6: D-Ribose 5-phosphate + D-Xylulose 5-phosphate <=> Sedoheptulose 7-phosphate + D-Glyceraldehyde 3-phosphate. Reaction R01641 (EP073_13055), as in step 3 of module M00007.
Step 7: Sedoheptulose 7-phosphate + D-Glyceraldehyde 3-phosphate <=> D-Erythrose 4-phosphate + D-Fructose 6-phosphate. Reaction R08575 (fsa), as in step 2 of module M00007.
Step 8: D-Erythrose 4-phosphate + D-Xylulose 5-phosphate <=> D-Fructose 6-phosphate + D-Glyceraldehyde 3-phosphate. Reaction R01067 (EP073_13055), as in step 1 of module M00007.
Step 9: D-Fructose 6-phosphate <=> alpha-D-Glucose 6-phosphate. alpha-D-Glucose 6-phosphate <=> D-Fructose 6-phosphate (R13199, EC 5.3.1.9). Catalysed by glucose-6-phosphate isomerase: EP073_06310.
Step 10: alpha-D-Glucose 6-phosphate <=> beta-D-Glucose 6-phosphate (R02739, EC 5.3.1.9). Catalysed by glucose-6-phosphate isomerase: EP073_06310.

Formaldehyde assimilation, ribulose monophosphate pathway (module M00345, partly present)
Step 1: D-Ribulose 5-phosphate + Formaldehyde <=> D-arabino-Hex-3-ulose 6-phosphate. Reaction R05338. No gene is listed for this step.
Step 2: D-arabino-Hex-3-ulose 6-phosphate <=> D-Fructose 6-phosphate. Reaction R05339. No gene is listed for this step.
Step 3: D-Fructose 6-phosphate => D-Fructose 1,6-bisphosphate. ATP + D-Fructose 6-phosphate <=> ADP + D-Fructose 1,6-bisphosphate (R00756, EC 2.7.1.11). Catalysed by 6-phosphofructokinase 1: pfkA (EP073_07245).
Step 4: D-Fructose 1,6-bisphosphate <=> D-Glyceraldehyde 3-phosphate. D-Fructose 1,6-bisphosphate <=> Glycerone phosphate + D-Glyceraldehyde 3-phosphate (R01068, EC 4.1.2.13). Catalysed by fructose-bisphosphate aldolase, class II: EP073_00820.

Further reactions
D-Ribose 5-phosphate <=> 5-Phospho-alpha-D-ribose 1-diphosphate. ATP + D-Ribose 5-phosphate <=> AMP + 5-Phospho-alpha-D-ribose 1-diphosphate (R01049, EC 2.7.6.1). Catalysed by ribose-phosphate pyrophosphokinase: EP073_12890.
D-Fructose 1,6-bisphosphate => D-Fructose 6-phosphate. D-Fructose 1,6-bisphosphate + H2O <=> D-Fructose 6-phosphate + Orthophosphate (R00762, EC 3.1.3.11). Catalysed by fructose-1,6-bisphosphatase I: EP073_07405.
alpha-D-Glucose 6-phosphate <=> beta-D-Fructose 6-phosphate (R02740, EC 5.3.1.9). Catalysed by glucose-6-phosphate isomerase: EP073_06310.
D-Gluconic acid => 2-Keto-D-gluconic acid. D-Gluconic acid + FAD <=> 2-Keto-D-gluconic acid + FADH2 (R01741, EC 1.1.99.3). Catalysed by gluconate 2-dehydrogenase alpha chain: EP073_10570; gluconate 2-dehydrogenase gamma chain: EP073_10575.
D-Ribose <=> D-Ribose 5-phosphate. ATP + D-Ribose <=> ADP + D-Ribose 5-phosphate (R01051, EC 2.7.1.15). Catalysed by ribokinase: rbsK (EP073_08745).
alpha-D-Ribose 1-phosphate <=> D-Ribose 5-phosphate (R01057, EC 5.4.2.2). Catalysed by phosphomannomutase / phosphoglucomutase: EP073_10030.
Deoxyribose <=> 2-Deoxy-D-ribose 5-phosphate. 2-Deoxy-D-ribose 5-phosphate + ADP <=> Deoxyribose + ATP (R02750, EC 2.7.1.15). Catalysed by ribokinase: rbsK.

Modules complete in this genome
PRPP biosynthesis, ribose-5P => PRPP (M00005)
Pentose phosphate pathway, non-oxidative phase, fructose-6P => ribose-5P (M00007)
